# Carbon fixation in photosynthetic organisms - Ethanoligenens harbinense
KEGG pathway eha00710
Organism: Ethanoligenens harbinense (Prokaryotes > Bacteria > Clostridia > Ethanoligenens)
Projected from a reference pathway through KEGG orthologs, so not all of it need apply to this organism.
Class: Metabolism > Energy metabolism

Reductive pentose phosphate cycle (Calvin cycle) (module M00165, partly present)
Step 1: CO2 + D-Ribulose 1,5-bisphosphate => 3-Phospho-D-glycerate. Reaction R00024. No gene is listed for this step.
Step 2: 3-Phospho-D-glycerate => 3-Phospho-D-glyceroyl phosphate. ATP + 3-Phospho-D-glycerate <=> ADP + 3-Phospho-D-glyceroyl phosphate (R01512, EC 2.7.2.3). Catalysed by phosphoglycerate kinase: Ethha_1547.
Step 3: 3-Phospho-D-glyceroyl phosphate => D-Glyceraldehyde 3-phosphate. D-Glyceraldehyde 3-phosphate + Orthophosphate + NAD+ <=> 3-Phospho-D-glyceroyl phosphate + NADH + H+ (R01061, EC 1.2.1.12). Catalysed by glyceraldehyde 3-phosphate dehydrogenase (phosphorylating): Ethha_1503, Ethha_2604.
Step 4: D-Glyceraldehyde 3-phosphate <=> Glycerone phosphate (R01015, EC 5.3.1.1). Catalysed by triosephosphate isomerase (TIM): Ethha_1548.
Step 5: D-Glyceraldehyde 3-phosphate + Glycerone phosphate => D-Fructose 1,6-bisphosphate. D-Fructose 1,6-bisphosphate <=> Glycerone phosphate + D-Glyceraldehyde 3-phosphate (R01068, EC 4.1.2.13). Catalysed by fructose-bisphosphate aldolase, class I: Ethha_0730; fructose-bisphosphate aldolase, class II: Ethha_2707.
Step 6: D-Fructose 1,6-bisphosphate => D-Fructose 6-phosphate. D-Fructose 1,6-bisphosphate + H2O <=> D-Fructose 6-phosphate + Orthophosphate (R00762, EC 3.1.3.11). Catalysed by fructose-1,6-bisphosphatase III: Ethha_1966.
Step 7: D-Fructose 6-phosphate + D-Glyceraldehyde 3-phosphate <=> D-Erythrose 4-phosphate + D-Xylulose 5-phosphate (R01067, EC 2.2.1.1). Catalysed by transketolase: Ethha_0705, Ethha_0706.
Step 8: D-Erythrose 4-phosphate + Glycerone phosphate => Sedoheptulose 1,7-bisphosphate. Sedoheptulose 1,7-bisphosphate <=> Glycerone phosphate + D-Erythrose 4-phosphate (R01829, EC 4.1.2.13). Catalysed by fructose-bisphosphate aldolase, class I: Ethha_0730; fructose-bisphosphate aldolase, class II: Ethha_2707.
Step 9: From the product of step 7: D-Erythrose 4-phosphate + D-Fructose 6-phosphate => Sedoheptulose 7-phosphate + D-Glyceraldehyde 3-phosphate. Sedoheptulose 7-phosphate + D-Glyceraldehyde 3-phosphate <=> D-Erythrose 4-phosphate + D-Fructose 6-phosphate (R08575, EC 2.2.1.2). Catalysed by transaldolase: Ethha_0655.
Step 10: From the product of step 8: Sedoheptulose 1,7-bisphosphate => Sedoheptulose 7-phosphate. Reaction R01845. No gene is listed for this step.
Step 11: Sedoheptulose 7-phosphate + D-Glyceraldehyde 3-phosphate <=> D-Ribose 5-phosphate + D-Xylulose 5-phosphate (R01641, EC 2.2.1.1). Catalysed by transketolase: Ethha_0705, Ethha_0706.
Step 12: D-Ribose 5-phosphate <=> D-Ribulose 5-phosphate (R01056, EC 5.3.1.6). Catalysed by ribose 5-phosphate isomerase A: Ethha_0781; ribose 5-phosphate isomerase B: Ethha_1709.
Step 13: From the product of step 11: D-Xylulose 5-phosphate => D-Ribulose 5-phosphate. D-Ribulose 5-phosphate <=> D-Xylulose 5-phosphate (R01529, EC 5.1.3.1). Catalysed by ribulose-phosphate 3-epimerase: Ethha_0037.
Step 14: D-Ribulose 5-phosphate => D-Ribulose 1,5-bisphosphate. Reaction R01523. No gene is listed for this step.

Other genes on the map
  Ethha_2675: ribose 5-phosphate isomerase
